# Threonine Biosynthesis (SMP0398853)

Organism: Fusobacterium nucleatum subsp. animalis D11
Category: Metabolite Pathway / Metabolic
Propagated by homology from SMP0000837

## Description
The biosynthesis of threonine starts with oxalacetic acid interacting with an L-glutamic acid through an aspartate aminotransferase resulting in a oxoglutaric acid and an L-aspartic acid. The latter compound is then phosphorylated by an ATP driven Aspartate kinase resulting in an a release of an ADP and an L-aspartyl-4-phosphate. L-aspartyl-4-phosphate then interacts with a hydrogen ion through an NADPH driven aspartate semialdehyde dehydrogenase resulting in the release of a phosphate, an NADP and a L-aspartate-semialdehyde. The latter compound interacts with a hydrogen ion through a NADPH driven aspartate kinase / homoserine dehydrogenase resulting in the release of an NADP and a L-homoserine. L-homoserine is phosphorylated through an ATP driven homoserine kinase resulting in the release of an ADP, a hydrogen ion and a O-phosphohomoserine. O-phosphohomoserine then interacts with a water molecule and threonine synthase resulting in the release of a phosphate and an L-threonine.

## Compounds and other labels in the diagram
a [protein]-(L-serine/L-threonine) ; a [protein]-(L-serine/L-threonine) phosphate; Acetyl-CoA; Adenosine diphosphate; Adenosine triphosphate; Aminomalonic acid; Calcium; Coenzyme A; Glycine; Hydrogen Ion; L-2-Amino-3-oxobutanoic acid; L-Aspartate-semialdehyde; L-Aspartic acid; L-Aspartyl-4-phosphate; L-Glutamic acid; L-Homoserine; L-Threonine; NAD; NADH; NAD  H+; NADP; NADPH; O-Phosphohomoserine; Oxalacetic acid; Oxoglutaric acid; Phosphate; Protein; Pyridoxal 5'-phosphate; Water; Zinc (II) ion